Thymidylate biosynthesis in Candidatus Saccharimonadaceae bacterium ML1

Genome GCA_030253535.1 (Other_Bacteria); 4 of 7 orthologous groups present.

- NrdD, Anaerobic ribonucleoside-triphosphate reductase (COG1328; EC 1.1.98.6): SEML1_0581 (WIO46200.1, 702 aa)
  a ribonucleoside 5'-triphosphate + formate + H(+) = a 2'-deoxyribonucleoside 5'-triphosphate + CO2 + H2O
- Dcd, dCTP deaminase (COG0717; EC 3.5.4.13): SEML1_0410 (WIO46036.1, 245 aa)
  dCTP + H2O + H(+) = dUTP + NH4(+)
- ThyA, Thymidylate synthase (COG0207; EC 2.1.1.45): SEML1_0412 (WIO46038.1, 313 aa)
  dUMP + (6R)-5,10-methylene-5,6,7,8-tetrahydrofolate = 7,8-dihydrofolate + dTMP
- Tmk, Thymidylate kinase (COG0125; EC 2.7.4.9): SEML1_0409 (WIO46035.1, 217 aa)
  dTMP + ATP = dTDP + ADP
Not found in this genome: Dut (COG0756), Dut2 (COG4508), ThyX (COG1351)
